Tricarboxylic acid cycle in Olivibacter domesticus

Class: Carbohydrate metabolism. Proteins placed by automatic annotation (unreviewed entries).

Sub-pathway: (S)-malate from fumarate
Step 1 of 1: fumarate hydratase (EC 4.2.1.2). Genes: fumC (SAMN05661044_04288, A0A1H7VQY1)
  (S)-malate = fumarate + H2O [RHEA:12460]

Sub-pathway: oxaloacetate from (S)-malate (quinone route)
Step 1 of 1: malate dehydrogenase (quinone) (EC 1.1.5.4). Genes: mqo (SAMN05661044_03743, A0A1H7U5F0)
  (S)-malate + a quinone = a quinol + oxaloacetate [RHEA:46012]

Sub-pathway: isocitrate from oxaloacetate
Step 1 of 2: citrate synthase (unknown stereospecificity) (EC 2.3.3.16); citrate (Si)-synthase (EC 2.3.3.1). Genes: SAMN05661044_00790 (A0A1H7IUJ9)
  oxaloacetate + acetyl-CoA + H2O = citrate + CoA + H(+) [RHEA:16845]
Step 1 of 2: citrate synthase (unknown stereospecificity) (EC 2.3.3.16); citrate (Si)-synthase (EC 2.3.3.1); 2-methylcitrate synthase (EC 2.3.3.5). Genes: SAMN05661044_01934 (A0A1H7MCW9)
  oxaloacetate + acetyl-CoA + H2O = citrate + CoA + H(+) [RHEA:16845]
  propanoyl-CoA + oxaloacetate + H2O = (2S,3S)-2-methylcitrate + CoA + H(+) [RHEA:23780]
Step 2 of 2: aconitate hydratase (EC 4.2.1.3). Genes: SAMN05661044_03757 (A0A1H7U6X5), SAMN05661044_05559 (A0A1H7ZJE8)
  citrate = D-threo-isocitrate [RHEA:10336]

Sub-pathway: succinate from succinyl-CoA (ligase route)
Step 1 of 1: succinate--CoA ligase (ADP-forming) (EC 6.2.1.5); succinate--CoA ligase (GDP-forming) (EC 6.2.1.4). Genes: sucC (SAMN05661044_00477, A0A1H7HTS0), sucD (SAMN05661044_05223, A0A1H7YG81)
  succinate + ATP + CoA = succinyl-CoA + ADP + phosphate [RHEA:17661]
  GTP + succinate + CoA = succinyl-CoA + GDP + phosphate [RHEA:22120]
